Tetrahydrofolate interconversion in Cecembia calidifontis

Class: One-carbon metabolism. Proteins placed by automatic annotation (unreviewed entries).

Member: glycine hydroxymethyltransferase (EC 2.1.2.1). Genes: glyA (BC751_1407, A0A4Q7P7P8)
  (6R)-5,10-methylene-5,6,7,8-tetrahydrofolate + glycine + H2O = (6S)-5,6,7,8-tetrahydrofolate + L-serine [RHEA:15481]
Member: methylenetetrahydrofolate reductase (NADH) (EC 1.5.1.54); methylenetetrahydrofolate reductase [NAD(P)H] (EC 1.5.1.20). Genes: BC751_2512 (A0A4Q7PAE1)
  (6S)-5-methyl-5,6,7,8-tetrahydrofolate + NAD(+) = (6R)-5,10-methylene-5,6,7,8-tetrahydrofolate + NADH + H(+) [RHEA:19821]
Member: formate--tetrahydrofolate ligase (EC 6.3.4.3). Genes: fhs (BC751_2253, A0A4Q7P950)
  (6S)-5,6,7,8-tetrahydrofolate + formate + ATP = (6R)-10-formyltetrahydrofolate + ADP + phosphate [RHEA:20221]
Member: methylenetetrahydrofolate dehydrogenase (NADP(+)) (EC 1.5.1.5); methenyltetrahydrofolate cyclohydrolase (EC 3.5.4.9). Genes: folD (BC751_2214, A0A4Q7P919)
  (6R)-5,10-methylene-5,6,7,8-tetrahydrofolate + NADP(+) = (6R)-5,10-methenyltetrahydrofolate + NADPH [RHEA:22812]
  (6R)-5,10-methenyltetrahydrofolate + H2O = (6R)-10-formyltetrahydrofolate + H(+) [RHEA:23700]
